Glycogen biosynthesis in Intrasporangium chromatireducens Q5-1

Class: Glycan biosynthesis. Proteins placed by automatic annotation (unreviewed entries).

Member: glucose-1-phosphate adenylyltransferase (EC 2.7.7.27). Genes: glgC (N864_18815, W9GKK1)
  alpha-D-glucose 1-phosphate + ATP + H(+) = ADP-alpha-D-glucose + diphosphate [RHEA:12120]
Member: maltokinase (EC 2.7.1.175). Genes: N864_01630 (W9GL70)
  D-maltose + ATP = alpha-maltose 1-phosphate + ADP + H(+) [RHEA:31915]
Other members. Genes: glgB (N864_01635, W9GM11)
